Monobactam biosynthesis - Sphaerochaeta associata
KEGG pathway sass00261
Organism: Sphaerochaeta associata (Prokaryotes > Bacteria > Spirochaetota > Sphaerochaeta)
Projected from a reference pathway through KEGG orthologs, so not all of it need apply to this organism.
Class: Metabolism > Biosynthesis of other secondary metabolites

Monobactams are beta-lactam antibiotics containing a monocyclic beta-lactam nucleus, which is structurally different from penicillin and cephalosporin core structures with another fused ring. This diagram shows biosynthesis of nocardicin A, a naturally occurring monobactam, via the pentapeptide formed by condensation of L-4-hydroxyphenylglycine (L-pHPG), L-arginine and L-serine. Other naturally occurring monobactams are also shown but the biosynthetic pathway is not yet fully characterized. Sulfazecin and other 3-aminomonobactamic acid derivatives are derived from serine or threonine, and tabtoxinine-beta-lactam is a phytotoxin. Aztreonam, a synthetic monobactam originally isolated as SQ 26,180 from Chromobacterium violaceum, is the first clinically used monobactam.

Reactions
  L-Aspartate => 4-Phospho-L-aspartate. ATP + L-Aspartate <=> ADP + 4-Phospho-L-aspartate (R00480, EC 2.7.2.4). Catalysed by aspartate kinase: MUG09_04865; bifunctional aspartokinase / homoserine dehydrogenase 1: thrA (MUG09_09565).
  Pyruvate + L-Aspartate 4-semialdehyde => (2S,4S)-4-Hydroxy-2,3,4,5-tetrahydrodipicolinate. L-Aspartate 4-semialdehyde + Pyruvate <=> (2S,4S)-4-Hydroxy-2,3,4,5-tetrahydrodipicolinate + H2O (R10147, EC 4.3.3.7). Catalysed by 4-hydroxy-tetrahydrodipicolinate synthase: MUG09_00930, MUG09_04255, dapA (MUG09_06260), dapA (MUG09_06275), MUG09_09280, MUG09_14480.
  (2S,4S)-4-Hydroxy-2,3,4,5-tetrahydrodipicolinate => 2,3,4,5-Tetrahydrodipicolinate. 2,3,4,5-Tetrahydrodipicolinate + NAD+ + H2O <=> (2S,4S)-4-Hydroxy-2,3,4,5-tetrahydrodipicolinate + NADH + H+ (R04198, EC 1.17.1.8). Catalysed by 4-hydroxy-tetrahydrodipicolinate reductase: dapB (MUG09_06255), dapB (MUG09_06270).
  (2S,4S)-4-Hydroxy-2,3,4,5-tetrahydrodipicolinate => 2,3,4,5-Tetrahydrodipicolinate. 2,3,4,5-Tetrahydrodipicolinate + NADP+ + H2O <=> (2S,4S)-4-Hydroxy-2,3,4,5-tetrahydrodipicolinate + NADPH + H+ (R04199, EC 1.17.1.8). Catalysed by 4-hydroxy-tetrahydrodipicolinate reductase: dapB.

Other genes on the map
  MUG09_06225: aspartate-semialdehyde dehydrogenase [K00133; EC 1.2.1.11]
  asd (MUG09_14595): aspartate-semialdehyde dehydrogenase [K00133; EC 1.2.1.11]
